CDP-diacylglycerol degradation in Mycolicibacterium neworleansense

Class: Phospholipid metabolism. Proteins placed by automatic annotation (unreviewed entries).

Sub-pathway: phosphatidate from CDP-diacylglycerol
Step 1 of 1: CDP-diacylglycerol diphosphatase (EC 3.6.1.26). Genes: BN2156_05314 (A0A0H5RWW7)
  a CDP-1,2-diacyl-sn-glycerol + H2O = a 1,2-diacyl-sn-glycero-3-phosphate + CMP + 2 H(+) [RHEA:15221]
